Organism: Homo sapiens

Components:
AVPI1 (Arginine vasopressin-induced protein 1, UniProt Q5T686)
DENND4C (DENN domain-containing protein 4C, UniProt Q5VZ89)
MACIR (Macrophage immunometabolism regulator, UniProt Q96GV9)

hu.MAP: huMAP3_01645.1
Evidence: machine learning method evidence used in automatic assertion (ECO:0008004)

Complex: Predicted complex AVPI1-DENND4C-MACIR
Complex Portal accession: CPX-10689